CDP-diacylglycerol degradation in Caballeronia glebae

Class: Phospholipid metabolism. Proteins placed by automatic annotation (unreviewed entries).

Sub-pathway: phosphatidate from CDP-diacylglycerol
Step 1 of 1: CDP-diacylglycerol diphosphatase (EC 3.6.1.26). Genes: cdh (AWB82_00198, A0A157Z4B2)
  a CDP-1,2-diacyl-sn-glycerol + H2O = a 1,2-diacyl-sn-glycero-3-phosphate + CMP + 2 H(+) [RHEA:15221]
